# Cell wall organisation > cutin and suberin > export

Organism: Saccharum spontaneum
Source: MapMan bin assignment (PLAZA 5.0)

Cell wall organisation > cutin and suberin > export > suberin/cutin lipid exporter (DSO) (5):
- Sspon.01G0020140-1A
- Sspon.05G0006880-1A
- Sspon.05G0006880-2B
- Sspon.05G0006880-3C
- Sspon.05G0006880-4D

Cell wall organisation > cutin and suberin > export > wax lipid exporter (CER5) (1):
- Sspon.07G0015320-3C

Cell wall organisation > cutin and suberin > export > cuticular lipid transfer accessory factor (LTPG) (3):
Sspon.06G0002800-1A, Sspon.06G0002800-2B, Sspon.06G0002800-3C

Identifier: 21.9.4
Parent bin: Cell wall organisation > cutin and suberin
Child terms with annotated genes: Cell wall organisation > cutin and suberin > export > suberin/cutin lipid exporter (DSO) (5); Cell wall organisation > cutin and suberin > export > wax lipid exporter (CER5) (1); Cell wall organisation > cutin and suberin > export > cuticular lipid transfer accessory factor (LTPG) (3)
